Pyruvate fermentation to lactate in Arthrobacter glacialis

Class: Fermentation. Proteins placed by automatic annotation (unreviewed entries).

Sub-pathway: (S)-lactate from pyruvate
Step 1 of 1: L-lactate dehydrogenase (EC 1.1.1.27). Genes: ldh (CVS27_00320, A0A2S4A0Q8)
  (S)-lactate + NAD(+) = pyruvate + NADH + H(+) [RHEA:23444]
